496601 targets
Arabidopsis lyrata, PlantRegMap

Method: promoter scan with the factor's binding motif, no further support

Genes with the motif in their promoter (637):
345668, 936799, 470234, 946222, 931792, 351825, 319184, 472225, 930722, 907496, 926585, 314007, 908020, 930448, 918482, 894414, 327803, 342182, 490467, 947867, 937443, 910388, 473234, 921583, 915766,
352203, 930412, 945805, 494659, 470307, 948102, 891304, 489455, 921232, 487465, 486059, 481262, 927870, 949064, 471118, 487508, 470488, 912851, 317692, 495467, 492785, 491276, 922296, 931863, 929122,
337888, 949919, 922868, 484935, 950326, 926301, 492950, 908719, 947471, 473236, 946489, 907056, 920119, 940326, 932456, 937227, 946753, 945132, 931421, 474841, 905297, 898505, 342794, 942825, 912893,
479983, 932494, 923518, 940335, 324175, 473619, 887299, 895999, 929843, 931791, 482625, 916396, 926196, 947874, 476550, 925053, 919411, 935557, 493544, 938640, 892456, 476437, 900422, 931964, 941495,
896937, 911060, 932837, 950538, 947860, 949461, 908032, 343018, 911763, 482809, 490181, 321803, 337517, 933102, 945879, 940223, 928861, 925239, 930808, 345991, 475030, 930303, 946223, 891366, 482810,
333335, 952521, 894157, 474659, 937040, 908243, 493813, 921556, 935179, 489792, 949811, 912222, 493005, 347288, 484989, 939716, 937922, 896947, 940424, 346994, 354651, 952360, 924701, 940531, 939867,
950347, 494662, 495525, 497492, 472644, 934849, 470604, 931160, 922068, 915201, 472779, 471873, 939954, 347555, 894054, 329301, 943476, 946644, 943016, 923933, 488408, 895453, 483156, 930567, 947238,
935240, 486233, 946820, 900047, 943168, 900570, 924783, 475586, 336227, 889195, 495754, 311711, 912766, 905626, 932406, 323063, 923038, 486060, 926423, 912687, 331242, 491609, 481397, 894572, 915109,
357513, 934502, 907330, 936661, 895600, 497373, 494919, 925957, 349916, 322297, 950308, 905663, 491996, 474312, 907640, 317260, 921192, 492902, 895489, 471351, 900399, 331445, 930066, 930658, 949043,
944364, 944345, 900254, 939997, 925746, 495225, 938199, 481321, 938818, 895520, 909112, 489282, 337885, 944962, 949548, 338432, 923168, 917142, 484368, 934403, 476224, 936650, 915786, 891202, 943214,
490984, 943609, 488344, 896748, 934020, 934018, 948172, 337670, 487659, 473557, 478721, 908192, 480767, 888825, 318670, 942048, 481293, 485810, 479477, 311676, 474008, 908190, 489456, 948060, 919721,
945701, 896438, 938833, 338284, 943961, 924089, 948502, 321223, 950468, 936960, 897183, 922961, 891601, 487973, 948686, 922306, 932108, 904328, 494398, 941288, 909036, 929409, 887697, 905680, 479285,
479588, 489997, 901621, 917019, 485305, 474855, 919443, 895882, 922550, 926593, 923669, 906248, 325035, 915341, 476148, 932197, 907627, 942782, 356632, 495358, 942311, 914329, 355656, 338919, 913215,
496759, 905580, 933836, 937568, 923548, 329411, 897251, 484825, 949697, 895565, 334016, 952616, 897270, 933443, 939833, 899746, 320698, 313077, 489899, 490970, 470774, 473173, 471117, 470268, 900123,
323529, 905806, 340294, 473714, 920124, 895742, 938128, 940457, 472658, 482268, 333222, 316182, 490507, 937418, 485140, 486765, 314240, 480128, 941935, 931965, 326666, 898329, 933306, 940438, 472311,
494311, 919851, 895109, 922626, 930314, 935315, 924774, 495357, 947028, 328146, 926422, 926906, 481876, 941854, 907495, 947866, 497170, 353788, 927225, 472168, 947013, 891726, 931831, 474560, 329979,
930511, 951805, 359003, 933695, 934439, 357624, 926592, 324861, 949615, 904247, 896356, 941803, 951776, 890991, 913385, 315717, 940588, 491722, 952007, 933241, 486972, 353053, 932118, 359012, 359033,
937043, 887847, 315476, 485791, 947990, 923629, 314295, 473062, 330612, 475127, 942806, 479942, 951982, 485226, 338947, 479633, 495600, 921650, 923458, 491939, 483447, 947786, 485304, 345096, 470494,
472312, 346083, 483213, 936327, 331355, 471063, 473796, 478362, 480001, 929589, 472678, 923911, 491808, 338893, 930779, 930649, 951178, 891374, 926439, 937299, 915119, 949233, 483001, 319526, 492774,
495927, 949822, 915603, 495799, 898522, 489151, 492235, 337335, 929408, 916237, 948101, 345894, 924700, 470787, 491809, 347795, 943784, 342808, 470233, 923674, 907445, 925113, 930250, 344496, 948899,
943051, 483933, 907950, 935481, 948081, 905388, 480572, 334563, 923245, 939663, 926438, 483117, 952170, 896359, 922010, 489940, 932431, 924936, 479996, 934391, 926419, 487648, 922192, 937586, 489351,
913868, 919422, 476936, 315251, 921649, 913152, 942918, 343503, 932117, 908907, 889852, 913423, 472010, 917668, 939229, 915889, 475769, 477488, 330553, 923264, 943349, 485794, 937038, 324562, 930475,
912504, 356853, 890875, 494683, 924966, 949173, 900120, 337025, 891177, 922337, 952241, 943335, 948397, 891547, 325778, 325956, 931706, 930296, 496469, 945486, 474085, 495535, 911093, 916472, 896697,
488332, 488352, 340841, 952380, 482255, 488135, 921440, 943443, 317232, 476393, 906549, 921359, 933676, 946278, 484863, 496947, 495626, 326692, 945453, 483276, 336905, 942696, 486624, 487715, 490781,
921475, 925155, 945347, 923384, 340534, 320646, 936968, 906322, 913323, 332429, 887559, 927655, 353787, 916339, 897116, 343582, 494086, 894442, 933396, 494606, 489097, 497008, 946938, 917332, 492269,
936963, 931834, 480743, 489606, 336171, 938330, 494346, 924131, 898752, 935280, 486110, 479541
